# Migut.H01467 targets

Organism: Mimulus guttatus
Source: PlantRegMap
Method: promoter motif matches that lie in conserved elements or pass the FunTFBS conservation filter

Targets with a functional binding site (FunTFBS) (9):
Migut.L00059, Migut.C01155, Migut.B00291, Migut.C00065, Migut.H00046, Migut.F02063, Migut.N02358, Migut.B00290, Migut.H00045

Targets with a motif in a conserved element (100):
Migut.A00035, Migut.A00267, Migut.A00287, Migut.A00311, Migut.A00461, Migut.A00588, Migut.A00811, Migut.B00172, Migut.B01424, Migut.B01506, Migut.B01647, Migut.C00175, Migut.C00340, Migut.C00796, Migut.C01090, Migut.C01265, Migut.C01291, Migut.C01308, Migut.D00026, Migut.D00027, Migut.D00056, Migut.D00092, Migut.D00317, Migut.D00404, Migut.D00480,
Migut.D00767, Migut.D00880, Migut.D00914, Migut.D00921, Migut.D01170, Migut.D01987, Migut.D02076, Migut.D02469, Migut.E00311, Migut.E01298, Migut.E01475, Migut.F00477, Migut.F00895, Migut.F00969, Migut.F01105, Migut.F01183, Migut.F02075, Migut.F02119, Migut.G00290, Migut.G00573, Migut.G00669, Migut.H00270, Migut.H00581, Migut.H00643, Migut.H00785,
Migut.H00862, Migut.H01086, Migut.H01266, Migut.H01565, Migut.H01793, Migut.H02047, Migut.I00263, Migut.I00536, Migut.J00091, Migut.J00178, Migut.J00536, Migut.J01662, Migut.J01698, Migut.K00319, Migut.K00628, Migut.K00779, Migut.K01393, Migut.L00406, Migut.L00429, Migut.L00797, Migut.L01457, Migut.L01525, Migut.M00222, Migut.M00365, Migut.M00397,
Migut.M00439, Migut.M00448, Migut.M00576, Migut.M00679, Migut.M00815, Migut.M01443, Migut.M01471, Migut.M01857, Migut.N00587, Migut.N01214, Migut.N01219, Migut.N01222, Migut.N01290, Migut.N01380, Migut.N01487, Migut.N01528, Migut.N01856, Migut.N02188, Migut.N02202, Migut.N02239, Migut.N02727, Migut.N02828, Migut.N03271, Migut.N03281, Migut.N03341
